MapMan bin: Vesicle trafficking > post-Golgi trafficking > clathrin coated vesicle (CCV) machinery > AP-3 cargo adaptor complex > large subunit delta (AP3D)
Species: Solanum lycopersicum
Database: MapMan bin assignment (PLAZA 5.0)
Identifier: 22.3.1.4.1
Parent bin: Vesicle trafficking > post-Golgi trafficking > clathrin coated vesicle (CCV) machinery > AP-3 cargo adaptor complex

Genes assigned to this bin (1):
- Solyc03g119270.1
